AGORA2 Paeniclostridium sordellii R30684: genome-scale metabolic model of Paeniclostridium sordellii R30684 (version 2.01)
AGORA2 reconstructs the metabolism of human-associated microbes: drafts from KBase/ModelSEED refined with the DEMETER pipeline (Heinken et al. 2023, PMID 36658342).

The model has 1073 reactions, 992 metabolites and 697 genes. Metabolites by compartment: cytoplasm 852, extracellular 140.
Reactions are grouped by the subsystem they have in other AGORA2 strains.

Subsystems (reactions, genes):
- Glycerophospholipid metabolism: 151, 21
- Exchange/demand reaction: 150, 110
- Transport, extracellular: 148, 136
- Fatty acid synthesis: 81, 8
- Nucleotide interconversion: 44, 32
- Cell wall biosynthesis: 37, 23
- Glycolysis/gluconeogenesis: 29, 27
- Vitamin B12 metabolism: 23, 12
- Folate metabolism: 23, 17
- Pyrimidine synthesis: 22, 16
- Pyruvate metabolism: 18, 21
- Peptide metabolism: 18, 7
- Valine, leucine, and isoleucine metabolism: 17, 3
- Arginine and proline metabolism: 16, 34
- Aminosugar metabolism: 15, 19
- Terpenoid backbone biosynthesis: 15, 11
- Phenylalanine metabolism: 13, 9
- Pentose phosphate pathway: 13, 14
- Citric acid cycle: 12, 11
- Methionine and cysteine metabolism: 12, 15
- Pyrimidine catabolism: 12, 12
- Purine synthesis: 11, 10
- Ubiquinone and other terpenoid-quinone biosynthesis: 11, 2
- Glycine, serine, alanine, and threonine metabolism: 11, 11
- Purine catabolism: 9, 11
- CoA synthesis: 9, 7
- Vitamin B2 metabolism: 9, 8
- Propanoate metabolism: 9, 6
- NAD metabolism: 9, 10
- Glutamate metabolism: 8, 13
- Butanoate metabolism: 7, 5
- Glyoxylate and dicarboxylate metabolism: 7, 5
- Thiamine metabolism: 7, 10
- Alanine and aspartate metabolism: 6, 13
- Respiration: 6, 9
- Galactose metabolism: 6, 9
- Biotin metabolism: 5, 8
- Heme synthesis: 5, 5
- Lysine metabolism: 5, 6
- Vitamin B6 metabolism: 5, 3
- Fructose and mannose metabolism: 5, 5
- Histidine metabolism: 5, 5
- Nucleotide salvage pathway: 4, 5
- Urea cycle: 4, 4
- Cholesterol metabolism: 4, 5
- Starch and sucrose metabolism: 4, 5
- Beta-alanine metabolism: 3, 1
- Plant polysaccharide degradation: 3, 1
- Tyrosine metabolism: 2, 10
- Pentose and glucuronate interconversions: 2, 2
- Tryptophan metabolism: 2, 1
- Fatty acid oxidation: 2, 3
- Glutathione metabolism: 2, 7
- Sulfur metabolism: 2, 4
- tRNA Charging: 2, 2
- ROS detoxification: 2, 5
- Benzoate degradation: 1, 0
- Tetrahydrobiopterin metabolism: 1, 1
- Miscellaneous: 1, 1
- Naphthalene degradation: 1, 1
- Unassigned: 1, 3
- Oxidative phosphorylation: 1, 1
- Lipoate metabolism: 1, 1
- Biosynthesis of siderophore group nonribosomal peptides: 1, 1
- Selenoamino acid metabolism: 1, 1
- Others: 1, 1
- Reactions with no subsystem: 1, 0